A KEGG organism pathway
Organism: Arvicola amphibius (Eurasian water vole) (Eukaryotes > Animals > Mammals > Rodents)
The steps and any description are KEGG's general ones. This genome's genes are matched to them by orthology.

Interactions and regulation (reference wiring, genes placed by orthology)
* Key: -> activation, -| inhibition, => induced expression, =| repressed expression, --- binding, -+- dissociation, ..> indirect effect, -/- lost interaction, ... state change.
* Nicotine -> Chrna7; Chrna4/Chrnb2; Chrna3/Chrnb4; Chrna3/Chrnb2
* Chrna4/Chrnb2 -> Jak2
* Jak2 -> Stat3
* Stat3 => Ikbke; Ccnd1
* Chrna7 -> Arrb1/Arrb2; Jak2
* Arrb1/Arrb2 -> Src
* Src -> Raf1/119805902 [RAF1]
* Raf1/119805902 [RAF1] -> Rb1
* Rb1 -/- E2f1
* E2f1 => Birc5; Xiap; Cdc6; Cdc25a
* 4-(N-Nitrosomethylamino)-1-(3-pyridyl)-1-butanone -> Chrna7; Chrna4/Chrnb2; Chrna3/Chrnb4; Chrna3/Chrnb2
* N'-Nitrosonornicotine -> Chrna7; Chrna4/Chrnb2; Chrna3/Chrnb4; Chrna3/Chrnb2
* Calcium cation -> Pik3cb group (Pik3cb, Pik3cd, Pik3ca, Pik3r1, Pik3r2, 119817743 [PIK3R1_2_3]); Hras group (Hras, Kras, Nras, 119804230 [KRAS])
* Pik3cb group -> Phosphatidylinositol-3,4,5-trisphosphate
* Phosphatidylinositol-3,4,5-trisphosphate -> Akt1/Akt2/Akt3
* Akt1/Akt2/Akt3 -> Mtor; Nfkb1/Rela; Birc5
* Hras group -> Raf1/119805902 [RAF1]
* Raf1/119805902 [RAF1] -> Map2k1/Map2k2 (phosphorylation)
* Map2k1/Map2k2 -> Mapk3/Mapk1 (phosphorylation)
* Mapk3/Mapk1 -> Fos; Jun; Myc; Bcl2
* Serotonin -> Prkca/Prkcb/Prkcg (indirect effect)
* Prkca/Prkcb/Prkcg -> Raf1/119805902 [RAF1]
* Bombesin -> Prkca/Prkcb/Prkcg (indirect effect)
* L-Adrenaline -> Adrb1/Adrb2/Adrb3
* Adrb1/Adrb2/Adrb3 -> Gnas/119814944 [GNAS]; Gnai3 group (Gnai3, Gnai1, Gnai2, 119804038 [GNAI])
* Gnai3 group -> Pik3cb group
* Akt1/Akt2/Akt3 -| Bad (phosphorylation)
* Gnas/119814944 [GNAS] -> Adcy1 group (Adcy1, Adcy2, Adcy3, Adcy4, Adcy5, Adcy6, Adcy7, Adcy8, Adcy9)
* Adcy1 group -> 3',5'-Cyclic AMP
* 3',5'-Cyclic AMP -> Prkacb/Prkaca
* Prkacb/Prkaca -> Creb1 group (Creb1, Atf2, Atf4, Creb3l4, Creb3l2, Creb3l1, Creb3l3, Creb3, Creb5, Atf6b) (phosphorylation)
* L-Noradrenaline -> Adrb1/Adrb2/Adrb3
* Nicotine -> Adrb1/Adrb2/Adrb3; Chrna9
* Chrna9 -> Pik3cb group
* Pik3cb group -> Rps6ka6 group (Rps6ka6, Rps6ka3, Rps6ka1, Rps6ka2)
* Akt1/Akt2/Akt3 -> Esr1/Esr2 (phosphorylation)
* Rps6ka6 group -> Esr1/Esr2
* 4-(N-Nitrosomethylamino)-1-(3-pyridyl)-1-butanone -> Adrb1/Adrb2/Adrb3; Chrna9
* Bisphenol A -> Esr1/Esr2
* Esr1/Esr2 -> Src
* Src -> Hras group
* Mapk3/Mapk1 -> Esr1/Esr2 (phosphorylation)
* Estradiol-17beta -> Esr1/Esr2
* Bisphenol A -> Egfr
* Egfr -> Grb2
* Grb2 -> Sos1/Sos2
* Sos1/Sos2 -> Hras group
* the complex of Vdr/Fos/Jun + Esr1/Esr2 => Chrna9; Ccnd3
* Arsenite/Sodium arsenite -> Egfr
* Egfr -> Pik3cb group
* Akt1/Akt2/Akt3 -> Mtor (indirect effect)
* Mtor -| Eif4ebp1 (phosphorylation)
* Mtor -> Rps6kb1/Rps6kb2 (phosphorylation)
* Progesterone -> Paqr7/Paqr8/Paqr5; Pgr; Ar
* Paqr7/Paqr8/Paqr5 -> Pik3cb group
* Medroxyprogesterone acetate -> Paqr7/Paqr8/Paqr5; the complex of Pgr + Src; Pgr; Ar
* the complex of Pgr + Src -> Pik3cb group; Grb2
* Pgr => Ccnd1; Tnfsf11; 119812127 [STAT5A]/119811038 [STAT5B]; Bcl6; Klf5; Klf4; Wnt1; Notch2; Jag1
* Esr1/Esr2 => Egf; Fgf17 group (Fgf17, Fgf9, Fgf22, Fgf16, Fgf5, Fgf4, Fgf6, Fgf10, Fgf3, Fgf20, Fgf7, Fgf8); Dll4/Dll1/Dll3
* 2,3,7,8-Tetrachlorodibenzodioxin -> Ahr
* Benzo[a]pyrene -> Ahr
* Hexachlorobenzene -> Ahr
* 3,3',4,4',5-Pentachlorobiphenyl -> Ahr
* DDT -> Nr1i3
* the complex of Ahr + Arnt => 119808952 [CYP1A1]; 119807802 [CYP1B1]; Ephx2 group (Ephx2, Ephx3, Ephx4, 119827559 [EPHX1], 119828107 [EPHX1]); Gstm3 group (Gstm3, Mgst1, Gsto2, Gsto1, Mgst2, Mgst3, 119800665 [GST], 119800820 [GST], 119800821 [GST], 119800822 [GST], 119800823 [GST], 119800824 [GST], 119800825 [GST], 119800828 [GST], 119805014 [GST], 119805073 [GST], 119809017 [GST], 119809018 [GST], 119809423 [GST], 119809666 [GST], 119817036 [GST], 119822331 [GST], 119822623 [GST], 119822639 [GST], 119822842 [GST], 119823006 [GST], 119823076 [GST], 119826537 [GST]); 119806347 [UGT] group (119806347 [UGT], 119807687 [UGT], 119807696 [UGT], 119807714 [UGT], 119807722 [UGT], 119807732 [UGT], 119807749 [UGT], 119812268 [UGT], 119817029 [UGT], 119820370 [UGT], 119820660 [UGT], 119820716 [UGT], 119820717 [UGT], 119820718 [UGT], 119820719 [UGT], 119820720 [UGT], 119820721 [UGT], 119820722 [UGT], 119820723 [UGT], 119820726 [UGT], 119820794 [UGT], 119821012 [UGT], 119821939 [UGT], 119821940 [UGT], 119822847 [UGT], 119822864 [UGT], 119822892 [UGT], 119826010 [UGT], 119826027 [UGT], 119826038 [UGT], 119826049 [UGT]); 119820529 [CYP2B] group (119820529 [CYP2B], 119820530 [CYP2B], 119820531 [CYP2B], 119820542 [CYP2B], 119820560 [CYP2B], 119820577 [CYP2B], 119820578 [CYP2B], 119821048 [CYP2B], 119821050 [CYP2B])
* Bis(2-ethylhexyl)phthalate -> Ppara
* Di(2-ethylhexyl) adipate -> Ppara
* Nafenopin -> Ppara
* Clofibrate -> Ppara
* Phenobarbital -> Nr1i3
* Gemfibrozil -> Ppara
* Trichloroacetate -> Ppara
* the complex of Nr1i3 + Rxra/Rxrb/Rxrg => 119820529 [CYP2B] group; 119824363 [CYP3A] group (119824363 [CYP3A], 119824438 [CYP3A], 119824441 [CYP3A], 119824659 [CYP3A], 119824660 [CYP3A], 119824661 [CYP3A], 119825569 [CYP3A], 119825570 [CYP3A]); 119808952 [CYP1A1] group (119808952 [CYP1A1], 119808953 [CYP1A2], 119808954 [CYP1A2], 119808956 [CYP1A2])
* Ppara --- Rxra/Rxrb/Rxrg

Genes
* 119806347: LOW QUALITY PROTEIN: UDP-glucuronosyltransferase 2A2-like [K00699; EC 2.4.1.17]
* 119807687: UDP-glucuronosyltransferase 2B17-like [K00699; EC 2.4.1.17]
* 119807696: UDP-glucuronosyltransferase 2B17-like isoform X1 [K00699; EC 2.4.1.17]
* 119807714: UDP-glucuronosyltransferase 2B17-like [K00699; EC 2.4.1.17]
* 119807722: UDP-glucuronosyltransferase 2B17-like [K00699; EC 2.4.1.17]
* 119807732: UDP-glucuronosyltransferase 2B17-like isoform X1 [K00699; EC 2.4.1.17]
* 119807749: UDP-glucuronosyltransferase 2B17-like isoform X1 [K00699; EC 2.4.1.17]
* 119812268: UDP-glucuronosyltransferase 2A3-like isoform X1 [K00699; EC 2.4.1.17]
* 119817029: UDP-glucuronosyltransferase 2A2 isoform X2 [K00699; EC 2.4.1.17]
* 119820370: UDP-glucuronosyltransferase 2B1 [K00699; EC 2.4.1.17]
* 119820660: UDP-glucuronosyltransferase 1-2-like [K00699; EC 2.4.1.17]
* 119820716: UDP-glucuronosyltransferase 1-2 isoform X1 [K00699; EC 2.4.1.17]
* 119820717: UDP-glucuronosyltransferase 1A7-like [K00699; EC 2.4.1.17]
* 119820718: LOW QUALITY PROTEIN: UDP-glucuronosyltransferase 1A7-like [K00699; EC 2.4.1.17]
* 119820719: LOW QUALITY PROTEIN: UDP-glucuronosyltransferase 1A8-like [K00699; EC 2.4.1.17]
* 119820720: UDP-glucuronosyltransferase 1A8-like [K00699; EC 2.4.1.17]
* 119820721: UDP-glucuronosyltransferase 1A7-like [K00699; EC 2.4.1.17]
* 119820722: UDP-glucuronosyltransferase 1A7-like [K00699; EC 2.4.1.17]
* 119820723: UDP-glucuronosyltransferase 1A9-like [K00699; EC 2.4.1.17]
* 119820726: UDP-glucuronosyltransferase 1A8-like [K00699; EC 2.4.1.17]
* 119820794: UDP-glucuronosyltransferase 1A8-like [K00699; EC 2.4.1.17]
* 119821012: UDP-glucuronosyltransferase 1A8-like [K00699; EC 2.4.1.17]
* 119821939: UDP-glucuronosyltransferase 1A9-like [K00699; EC 2.4.1.17]
* 119821940: LOW QUALITY PROTEIN: UDP-glucuronosyltransferase 1A8-like [K00699; EC 2.4.1.17]
* 119822847: UDP-glucuronosyltransferase 2B7-like isoform X1 [K00699; EC 2.4.1.17]
* 119822864: UDP-glucuronosyltransferase 2B7-like isoform X1 [K00699; EC 2.4.1.17]
* 119822892: UDP-glucuronosyltransferase 2B7-like isoform X1 [K00699; EC 2.4.1.17]
* 119826010: UDP-glucuronosyltransferase 2B31-like isoform X1 [K00699; EC 2.4.1.17]
* 119826027: UDP-glucuronosyltransferase 2B31-like [K00699; EC 2.4.1.17]
* 119826038: UDP-glucuronosyltransferase 2B31-like [K00699; EC 2.4.1.17]
* 119826049: UDP-glucuronosyltransferase 2B31-like isoform X1 [K00699; EC 2.4.1.17]
* 119800665: LOW QUALITY PROTEIN: glutathione S-transferase Mu 3-like [K00799; EC 2.5.1.18]
* Gstm3 (119800819): glutathione S-transferase Mu 3 [K00799; EC 2.5.1.18]
* 119800820: glutathione S-transferase Mu 2-like [K00799; EC 2.5.1.18]
* 119800821: glutathione S-transferase Mu 1 [K00799; EC 2.5.1.18]
* 119800822: glutathione S-transferase Mu 1-like [K00799; EC 2.5.1.18]
* 119800823: glutathione S-transferase Mu 4 isoform X1 [K00799; EC 2.5.1.18]
* 119800824: glutathione S-transferase Mu 4-like [K00799; EC 2.5.1.18]
* 119800825: glutathione S-transferase Mu 2 [K00799; EC 2.5.1.18]
* 119800828: glutathione S-transferase Mu 7 [K00799; EC 2.5.1.18]
* 119805014: glutathione S-transferase A2-like [K00799; EC 2.5.1.18]
* 119805073: glutathione S-transferase A2-like [K00799; EC 2.5.1.18]
* Mgst1 (119806887): microsomal glutathione S-transferase 1 [K00799; EC 2.5.1.18]
* 119809017: glutathione S-transferase A2-like isoform X1 [K00799; EC 2.5.1.18]
* 119809018: glutathione S-transferase A2-like isoform X1 [K00799; EC 2.5.1.18]
* 119809423: glutathione S-transferase A2-like [K00799; EC 2.5.1.18]
* 119809666: glutathione S-transferase A4 isoform X1 [K00799; EC 2.5.1.18]
* Gsto2 (119810380): glutathione S-transferase omega-2 isoform X1 [K00799; EC 2.5.1.18]
* Gsto1 (119810407): glutathione S-transferase omega-1 [K00799; EC 2.5.1.18]
* 119817036: glutathione S-transferase A2-like [K00799; EC 2.5.1.18]
* 119822331: LOW QUALITY PROTEIN: glutathione S-transferase alpha-3-like [K00799; EC 2.5.1.18]
* 119822623: glutathione S-transferase A6 [K00799; EC 2.5.1.18]
* 119822639: glutathione S-transferase theta-3 [K00799; EC 2.5.1.18]
* 119822842: glutathione S-transferase-like [K00799; EC 2.5.1.18]
* 119823006: glutathione S-transferase theta-1 isoform X1 [K00799; EC 2.5.1.18]
* 119823076: glutathione S-transferase theta-2-like isoform X1 [K00799; EC 2.5.1.18]
* 119826537: glutathione S-transferase A2 [K00799; EC 2.5.1.18]
* Mgst2 (119826538): microsomal glutathione S-transferase 2 [K00799; EC 2.5.1.18]
* Mgst3 (119828086): microsomal glutathione S-transferase 3 [K00799; EC 2.5.1.18]
* Pik3cb (119810503): phosphatidylinositol 4,5-bisphosphate 3-kinase catalytic subunit beta isoform isoform X1 [K00922; EC 2.7.1.153]
* Pik3cd (119816315): phosphatidylinositol 4,5-bisphosphate 3-kinase catalytic subunit delta isoform isoform X1 [K00922; EC 2.7.1.153]
* Pik3ca (119826317): LOW QUALITY PROTEIN: phosphatidylinositol 4,5-bisphosphate 3-kinase catalytic subunit alpha isoform [K00922; EC 2.7.1.153]
* 119827559: epoxide hydrolase 1-like [K01253; EC 3.3.2.9]
* 119828107: epoxide hydrolase 1 [K01253; EC 3.3.2.9]
* Bad (119820525): bcl2-associated agonist of cell death isoform X1 [K02158]
* Bcl2 (119827718): apoptosis regulator Bcl-2 [K02161]
* Cdc6 (119812917): cell division control protein 6 homolog [K02213]
* Nfkb1 (119801102): nuclear factor NF-kappa-B p105 subunit isoform X1 [K02580]
* Pik3r1 (119808979): phosphatidylinositol 3-kinase regulatory subunit alpha isoform X1 [K02649]
* Pik3r2 (119812102): phosphatidylinositol 3-kinase regulatory subunit beta [K02649]
* 119817743: phosphoinositide-3-kinase regulatory subunit alpha/beta/delta [K02649]
* Prkca (119812144): protein kinase C alpha type [K02677; EC 2.7.11.13]
* Hras (119800249): GTPase HRas isoform X1 [K02833]
* Sos1 (119806329): LOW QUALITY PROTEIN: son of sevenless homolog 1 [K03099]
* Sos2 (119818434): son of sevenless homolog 2 isoform X1 [K03099]
* Wnt1 (119824043): proto-oncogene Wnt-1 [K03209]
* 119804726: heat shock protein HSP 90-alpha-like [K04079]
* Hsp90aa1 (119819465): heat shock protein HSP 90-alpha [K04079]
* Hsp90ab1 (119823256): heat shock protein HSP 90-beta [K04079]
* 119826175: heat shock protein HSP 90-beta-like [K04079]
* Adrb1 (119804182): beta-1 adrenergic receptor [K04141]
* Adrb2 (119814920): beta-2 adrenergic receptor [K04142]
* Adrb3 (119813409): beta-3 adrenergic receptor [K04143]
* Cacna1a (119801772): LOW QUALITY PROTEIN: voltage-dependent P/Q-type calcium channel subunit alpha-1A [K04344]
* Prkacb (119800975): LOW QUALITY PROTEIN: cAMP-dependent protein kinase catalytic subunit beta [K04345; EC 2.7.11.11]
* Prkaca (119802004): cAMP-dependent protein kinase catalytic subunit alpha [K04345; EC 2.7.11.11]
* Egf (119800992): pro-epidermal growth factor [K04357]
* Fgf17 (119800369): fibroblast growth factor 17 isoform X1 [K04358]
* Fgf9 (119800397): fibroblast growth factor 9 [K04358]
* Fgf22 (119802892): fibroblast growth factor 22 isoform X1 [K04358]
* Fgf16 (119805412): fibroblast growth factor 16 [K04358]
* Fgf5 (119805928): fibroblast growth factor 5 [K04358]
* Fgf4 (119805944): fibroblast growth factor 4 [K04358]
* Fgf6 (119808412): fibroblast growth factor 6 [K04358]
* Fgf10 (119808698): fibroblast growth factor 10 [K04358]
* Fgf3 (119812198): fibroblast growth factor 3 [K04358]
* Fgf20 (119813362): fibroblast growth factor 20 [K04358]
* Fgf7 (119814352): fibroblast growth factor 7 [K04358]
* Fgf8 (119825456): fibroblast growth factor 8 isoform X1 [K04358]
* Egfr (119812357): epidermal growth factor receptor isoform X1 [K04361; EC 2.7.10.1]
* Grb2 (119813014): growth factor receptor-bound protein 2 [K04364]
* 119805902: RAF proto-oncogene serine/threonine-protein kinase [K04366; EC 2.7.11.1]
* Raf1 (119808272): RAF proto-oncogene serine/threonine-protein kinase isoform X1 [K04366; EC 2.7.11.1]
* Map2k1 (119809903): dual specificity mitogen-activated protein kinase kinase 1 [K04368; EC 2.7.12.2]
* Map2k2 (119827491): dual specificity mitogen-activated protein kinase kinase 2 [K04369; EC 2.7.12.2]
* Mapk3 (119813356): mitogen-activated protein kinase 3 [K04371; EC 2.7.11.24]
* Mapk1 (119824680): mitogen-activated protein kinase 1 [K04371; EC 2.7.11.24]
* Rps6ka6 (119804739): ribosomal protein S6 kinase alpha-6 isoform X1 [K04373; EC 2.7.11.1]
* Rps6ka3 (119804854): ribosomal protein S6 kinase alpha-3 isoform X1 [K04373; EC 2.7.11.1]
* Rps6ka1 (119816400): ribosomal protein S6 kinase alpha-1 isoform X1 [K04373; EC 2.7.11.1]
* Rps6ka2 (119820494): ribosomal protein S6 kinase alpha-2 [K04373; EC 2.7.11.1]
* Atf4 (119822546): cyclic AMP-dependent transcription factor ATF-4 [K04374]
* Myc (119822940): myc proto-oncogene protein [K04377]
* Fos (119819161): proto-oncogene c-Fos [K04379]
* Arrb1 (119802788): beta-arrestin-1 [K04439]
* Arrb2 (119812847): beta-arrestin-2 isoform X1 [K04439]
* Jak2 (119822265): tyrosine-protein kinase JAK2 isoform X1 [K04447; EC 2.7.10.2]
* Jun (119816694): transcription factor AP-1 [K04448]
* Atf2 (119819075): cyclic AMP-dependent transcription factor ATF-2 isoform X1 [K04450]
* Akt1 (119818643): RAC-alpha serine/threonine-protein kinase isoform X1 [K04456; EC 2.7.11.1]
* Akt2 (119820487): RAC-beta serine/threonine-protein kinase [K04456; EC 2.7.11.1]
* Akt3 (119827246): RAC-gamma serine/threonine-protein kinase isoform X1 [K04456; EC 2.7.11.1]
* Ccnd1 (119827335): G1/S-specific cyclin-D1 [K04503]
* Gnai3 (119800621): guanine nucleotide-binding protein G(i) subunit alpha-3 [K04630]
* Gnai1 (119803872): guanine nucleotide-binding protein G(i) subunit alpha-1 isoform X1 [K04630]
* 119804038: guanine nucleotide-binding protein G(i) subunit alpha-2-like [K04630]
* Gnai2 (119809628): guanine nucleotide-binding protein G(i) subunit alpha-2 [K04630]
* Gnas (119814107): guanine nucleotide-binding protein G(s) subunit alpha isoforms XLas isoform X1 [K04632]
* 119814944: guanine nucleotide-binding protein G(s) subunit alpha [K04632]
* Rps6kb1 (119813254): ribosomal protein S6 kinase beta-1 isoform X1 [K04688; EC 2.7.11.1]
* Rps6kb2 (119814876): ribosomal protein S6 kinase beta-2 isoform X1 [K04688; EC 2.7.11.1]
* Stat3 (119811206): signal transducer and activator of transcription 3 isoform X1 [K04692]
* Xiap (119804616): E3 ubiquitin-protein ligase XIAP isoform X1 [K04725; EC 2.3.2.27]
* Rela (119803437): transcription factor p65 isoform X1 [K04735]
* Chrna3 (119810018): nicotinic acetylcholine receptor alpha-3 [K04805]
* Chrna4 (119814824): nicotinic acetylcholine receptor alpha-4 [K04806]
* Chrna7 (119802858): neuronal acetylcholine receptor subunit alpha-7 [K04809]
* Chrna9 (119805789): nicotinic acetylcholine receptor alpha-9 [K04810]
* Chrnb2 (119801349): nicotinic acetylcholine receptor beta-2 [K04813]
* Chrnb4 (119809866): nicotinic acetylcholine receptor beta-4 [K04815]
* Cacna1b (119818472): voltage-dependent N-type calcium channel subunit alpha-1B isoform X1 [K04849]
* Cacna1c (119806908): voltage-dependent L-type calcium channel subunit alpha-1C isoform X1 [K04850]
* Cacna1d (119828004): voltage-dependent L-type calcium channel subunit alpha-1D isoform X1 [K04851]
* Cacna1f (119804579): voltage-dependent L-type calcium channel subunit alpha-1F [K04853]
* Cacna1s (119827234): voltage-dependent L-type calcium channel subunit alpha-1S isoform X1 [K04857]
* 119822340: vascular endothelial growth factor A [K05448]
* 119822341: vascular endothelial growth factor A [K05448]
* Tnfsf11 (119800481): tumor necrosis factor ligand superfamily member 11 [K05473]
* Src (119814345): proto-oncogene tyrosine-protein kinase Src [K05704; EC 2.7.10.2]
* Creb1 (119820446): cyclic AMP-responsive element-binding protein 1 isoform X1 [K05870]
* Dll4 (119814509): delta [K06051]
* Dll1 (119821414): delta [K06051]
* Dll3 (119821867): delta [K06051]
* Jag1 (119815184): LOW QUALITY PROTEIN: protein jagged-1 [K06052]
* Rb1 (119800094): retinoblastoma-associated protein [K06618]
* Cdc25a (119810533): M-phase inducer phosphatase 1 isoform X1 [K06645; EC 3.1.3.48]
* Mtor (119816408): serine/threonine-protein kinase mTOR [K07203; EC 2.7.11.1]
* Eif4ebp1 (119813700): eukaryotic translation initiation factor 4E-binding protein 1 [K07205]
* Ikbke (119827931): inhibitor of nuclear factor kappa-B kinase subunit epsilon isoform X1 [K07211; EC 2.7.11.10]
* Ppara (119822872): peroxisome proliferator-activated receptor alpha isoform X1 [K07294]
* 119808952: cytochrome P450 1A1 [K07408; EC 1.14.14.1]
* 119808953: cytochrome P450 1A2-like isoform X1 [K07409; EC 1.14.14.1]
* 119808954: cytochrome P450 1A2-like [K07409; EC 1.14.14.1]
* 119808956: cytochrome P450 1A2 [K07409; EC 1.14.14.1]
* 119807802: cytochrome P450 1B1 [K07410; EC 1.14.14.1]
* 119820529: cytochrome P450 2B1-like [K07412; EC 1.14.14.1]
* 119820530: cytochrome P450 2B1-like [K07412; EC 1.14.14.1]
* 119820531: cytochrome P450 2B1-like [K07412; EC 1.14.14.1]
* 119820542: cytochrome P450 2B1-like [K07412; EC 1.14.14.1]
* 119820560: cytochrome P450 2B1-like isoform X1 [K07412; EC 1.14.14.1]
* 119820577: cytochrome P450 2B1 [K07412; EC 1.14.14.1]
* 119820578: cytochrome P450 2B1-like [K07412; EC 1.14.14.1]
* 119821048: cytochrome P450 2B2-like [K07412; EC 1.14.14.1]
* 119821050: cytochrome P450 2B2-like [K07412; EC 1.14.14.1]
* 119824363: cytochrome P450 3A6-like [K07424; EC 1.14.14.1]
* 119824438: cytochrome P450 3A9-like [K07424; EC 1.14.14.1]
* 119824441: cytochrome P450 3A9 [K07424; EC 1.14.14.1]
* 119824659: cytochrome P450 3A11 [K07424; EC 1.14.14.1]
* 119824660: cytochrome P450 3A31-like isoform X1 [K07424; EC 1.14.14.1]
* 119824661: cytochrome P450 3A11-like [K07424; EC 1.14.14.1]
* 119825569: cytochrome P450 3A11-like isoform X1 [K07424; EC 1.14.14.1]
* 119825570: cytochrome P450 3A18-like [K07424; EC 1.14.14.1]
* 119804230: GTPase KRas [K07827]
* Kras (119806318): GTPase KRas isoform X1 [K07827]
* Nras (119801497): GTPase NRas [K07828]
* Adcy1 (119800365): adenylate cyclase type 1 [K08041; EC 4.6.1.1]
* Adcy2 (119809754): adenylate cyclase type 2 [K08042; EC 4.6.1.1]
* Adcy3 (119807554): adenylate cyclase type 3 isoform X1 [K08043; EC 4.6.1.1]
* Adcy4 (119800380): adenylate cyclase type 4 [K08044; EC 4.6.1.1]
* Adcy5 (119824190): adenylate cyclase type 5 [K08045; EC 4.6.1.1]
* Adcy6 (119822579): adenylate cyclase type 6 isoform X1 [K08046; EC 4.6.1.1]
* Adcy7 (119801694): adenylate cyclase type 7 isoform X1 [K08047; EC 4.6.1.1]
* Adcy8 (119823121): adenylate cyclase type 8 isoform X1 [K08048; EC 4.6.1.1]
* Adcy9 (119811771): adenylate cyclase type 9 isoform X1 [K08049; EC 4.6.1.1]
* Rxra (119818907): retinoic acid receptor RXR-alpha isoform X1 [K08524]
* Rxrb (119822749): retinoic acid receptor RXR-beta isoform X3 [K08525]
* Rxrg (119827442): retinoic acid receptor RXR-gamma isoform X1 [K08526]
* Vdr (119823888): vitamin D3 receptor [K08539]
* Nr1i3 (119827625): constitutive androstane receptor [K08541]
* Esr1 (119820547): LOW QUALITY PROTEIN: estrogen receptor [K08550]
* Esr2 (119819988): estrogen receptor beta [K08551]
* Pgr (119810345): progesterone receptor isoform X1 [K08556]
* Ar (119804599): androgen receptor [K08557]
* Ephx2 (119800184): bifunctional epoxide hydrolase 2 [K08726; EC 3.3.2.10, 3.1.3.76]
* Birc5 (119812960): baculoviral IAP repeat-containing protein 5 [K08731]
* Creb5 (119807891): cyclic AMP-responsive element-binding protein 5 [K09047]
* Creb3l4 (119801303): cyclic AMP-responsive element-binding protein 3-like protein 4 [K09048]
* Creb3l2 (119806715): cyclic AMP-responsive element-binding protein 3-like protein 2 isoform X1 [K09048]
* Creb3l1 (119814789): cyclic AMP-responsive element-binding protein 3-like protein 1 isoform X1 [K09048]
* Creb3l3 (119821362): cyclic AMP-responsive element-binding protein 3-like protein 3 [K09048]
* Creb3 (119826298): cyclic AMP-responsive element-binding protein 3 [K09048]
* Atf6b (119822471): cyclic AMP-dependent transcription factor ATF-6 beta isoform X1 [K09049]
* Ahr (119818620): aryl hydrocarbon receptor isoform X1 [K09093]
* Arnt (119801327): aryl hydrocarbon receptor nuclear translocator isoform X1 [K09097]
* Klf5 (119800239): krueppel-like factor 5 [K09206]
* Hsp90b1 (119803322): LOW QUALITY PROTEIN: endoplasmin [K09487]
* Ccnd3 (119823258): G1/S-specific cyclin-D3 isoform X1 [K10152]
* 119812127: signal transducer and activator of transcription 5A [K11223]
* 119811038: signal transducer and activator of transcription 5B [K11224]
* Kpnb1 (119812308): importin subunit beta-1 [K14293]
* Kpna6 (119817313): importin subunit alpha-7 [K15042]
* Kpna5 (119821132): importin subunit alpha-6 isoform X1 [K15042]
* Kpna2 (119812789): importin subunit alpha-1 [K15043]
* Kpna7 (119824374): importin subunit alpha-8 [K15043]
* Bcl6 (119824764): B-cell lymphoma 6 protein [K15618]
* Ptges3 (119803529): cytosolic prostaglandin-E synthase [K15730; EC 5.3.99.3]
* 119805013: cytosolic prostaglandin-E synthase [K15730; EC 5.3.99.3]
* E2f1 (119815142): transcription factor E2F1 [K17454]
* Aip (119812868): AH receptor-interacting protein [K17767]
* Aipl1 (119813329): aryl-hydrocarbon-interacting protein-like 1 [K17767]
* Klf4 (119826476): krueppel-like factor 4 [K17846]
* Fgf2 (119826229): fibroblast growth factor 2 [K18497]
* Prkcb (119822917): protein kinase C beta type isoform X1 [K19662; EC 2.7.11.13]
* Prkcg (119820784): protein kinase C gamma type [K19663; EC 2.7.11.13]
* Notch2 (119800786): neurogenic locus notch homolog protein 2 isoform X1 [K20994]
* Ephx3 (119807284): LOW QUALITY PROTEIN: epoxide hydrolase 3 [K22368; EC 3.3.2.10]
* Ephx4 (119810005): epoxide hydrolase 4 isoform X1 [K22369; EC 3.3.-.-]
* Kpna3 (119800223): importin subunit alpha-4/3 [K23583]
* Kpna4 (119826144): importin subunit alpha-4/3 [K23583]
* Kpna1 (119825074): importin subunit alpha-5 [K23940]
* Paqr7 (119817813): membrane progestin receptor alpha [K25039]
* Paqr8 (119823854): membrane progestin receptor beta [K25040]
* Paqr5 (119809396): membrane progestin receptor gamma [K25041]

This pathway is Chemical carcinogenesis - receptor activation - Arvicola amphibius (Eurasian water vole).
KEGG pathway aamp05207
Class: Human Diseases > Cancer: overview

Carcinogenesis is a multistage process that consists of initiation, promotion, and progression stages. Chemicals or environmental factors may act at any of these stages to induce and/or enhance the carcinogenic process. Based on their mode-of-action, carcinogens can be classified as genotoxic or non-genotoxic. Genotoxic agent begins their action at the deoxyribonucleic acid (DNA) level, causing DNA damage through several mechanisms. Non-genotoxic carcinogens are chemicals that cause the development of tumors through multiple non-genotoxic events and epigenetic alterations without direct interaction with DNA. One non-genotoxic mechanism involves receptor activation. Biological mechanisms involving receptor activation fall into two broad categories: (i) those that involve cell surface receptors and some intracellular receptors that activate signal transduction pathways, resulting in biological responses, including gene transcription, and (ii) those that involve intracellular receptors that translocate into the nucleus and act as transcription factors regulating gene expression. Both classes of receptors can be involved in mechanisms of carcinogenesis.
